Glycolysis in Aidingimonas halophila

Class: Carbohydrate degradation. Proteins placed by automatic annotation (unreviewed entries).

Sub-pathway: D-glyceraldehyde 3-phosphate and glycerone phosphate from D-glucose
Step 2 of 4: glucose-6-phosphate isomerase (EC 5.3.1.9). Genes: pgi (SAMN05443545_101336, A0A1H2RKQ4), pgi (SAMN05443545_101467, A0A1H2S461)
  alpha-D-glucose 6-phosphate = beta-D-fructose 6-phosphate [RHEA:11816]
Step 3 of 4: diphosphate--fructose-6-phosphate 1-phosphotransferase (EC 2.7.1.90). Genes: pfp (SAMN05443545_10553, A0A1H3AX13)
  beta-D-fructose 6-phosphate + diphosphate = beta-D-fructose 1,6-bisphosphate + phosphate + H(+) [RHEA:13613]
Step 4 of 4: fructose-bisphosphate aldolase (EC 4.1.2.13). Genes: SAMN05443545_108136 (A0A1H3FVB4)
  beta-D-fructose 1,6-bisphosphate = D-glyceraldehyde 3-phosphate + dihydroxyacetone phosphate [RHEA:14729]

Sub-pathway: D-glyceraldehyde 3-phosphate from glycerone phosphate
Step 1 of 1: triose-phosphate isomerase (EC 5.3.1.1). Genes: tpiA (SAMN05443545_103413, A0A1H2YB63), SAMN05443545_108132 (A0A1H3FUS5)
  D-glyceraldehyde 3-phosphate = dihydroxyacetone phosphate [RHEA:18585]

Sub-pathway: pyruvate from D-glyceraldehyde 3-phosphate
Step 2 of 5: phosphoglycerate kinase (EC 2.7.2.3). Genes: pgk (SAMN05443545_108137, A0A1H3FSQ7)
  (2R)-3-phosphoglycerate + ATP = (2R)-3-phospho-glyceroyl phosphate + ADP [RHEA:14801]
Step 3 of 5: phosphoglycerate mutase (2,3-diphosphoglycerate-dependent) (EC 5.4.2.11); phosphoglycerate mutase (2,3-diphosphoglycerate-independent) (EC 5.4.2.12). Genes: gpmI (SAMN05443545_103288, A0A1H2XUR1)
  (2R)-2-phosphoglycerate = (2R)-3-phosphoglycerate [RHEA:15901]
Step 4 of 5: phosphopyruvate hydratase (EC 4.2.1.11). Genes: eno (SAMN05443545_102380, A0A1H2VCA8)
  (2R)-2-phosphoglycerate = phosphoenolpyruvate + H2O [RHEA:10164]
Step 5 of 5: pyruvate kinase (EC 2.7.1.40). Genes: SAMN05443545_106167 (A0A1H3D3X3)
  pyruvate + ATP = phosphoenolpyruvate + ADP + H(+) [RHEA:18157]
